MapMan bin: RNA biosynthesis > DNA-dependent RNA polymerase (Pol) complexes > Pol V catalytic components > subunit 1
Species: Musa acuminata
Database: MapMan bin assignment (PLAZA 5.0)
Identifier: 15.1.5.1
Parent bin: RNA biosynthesis > DNA-dependent RNA polymerase (Pol) complexes > Pol V catalytic components

Genes assigned to this bin (1):
- Ma03_g05630
